(S)-allantoin degradation in Krasilnikovia cinnamomea

Class: Nitrogen metabolism. Proteins placed by automatic annotation (unreviewed entries).

Sub-pathway: (S)-ureidoglycolate from allantoate (aminidohydrolase route)
Step 1 of 1: allantoicase (EC 3.5.3.4). Genes: alc (EV385_0791, A0A4V2G6K9)
  allantoate + H2O = (S)-ureidoglycolate + urea [RHEA:11016]
